Conjugation of salicylate with glycine

Organism: Mus musculus
Source: Reactome R-MMU-177128; GO: xenobiotic metabolic process (GO:0006805)

Inferred computationally, by protein orthology, from the curated human pathway; names of forms and residue numbers follow that pathway's proteins.

PMID: 12616642, 3705620, 7802672

Part of: Conjugation of carboxylic acids

Steps in order:

1. ACSM2B-like proteins transform ST to ST-CoA
ATP + ST + CoA → ST-CoA + AMP + PPi
Compartment: mitochondrial matrix
Enzyme or catalyst: ACSM2B-like proteins, CoA-ligase activity
Where:
  ST = salicylate
  CoA = coenzyme A(4-)
  ST-CoA = 2-hydroxybenzoyl-CoA
  ACSM2B-like proteins = any of ACSM2B, ACSM4, ACSM5
PMID: 12616642, 5862532
Leads to: step 2

2. Salicylate-CoA forms an amide bond with glycine
ST-CoA + Gly → CoA + SUA
Compartment: mitochondrial matrix
Enzyme or catalyst: GLYAT-like proteins, glycine N-benzoyltransferase activity (EC 2.3.1.71)
Where:
  Gly = glycine zwitterion
  SUA = salicyluric acid
  GLYAT-like proteins = any of GLYAT, Glyatl3
PMID: 7802672, 931988

Genes (5): Acsm2, Acsm4, Acsm5, Glyat, Glyatl3